L-proline biosynthesis in Leptospira meyeri

Class: Amino-acid biosynthesis. Proteins placed by automatic annotation (unreviewed entries).

Sub-pathway: L-glutamate 5-semialdehyde from L-glutamate
Step 1 of 2: glutamate 5-kinase (EC 2.7.2.11). Genes: proB (CLV96_0430, A0A4R8MUT7)
  L-glutamate + ATP = L-glutamyl 5-phosphate + ADP [RHEA:14877]
Step 2 of 2: glutamate-5-semialdehyde dehydrogenase (EC 1.2.1.41). Genes: proA (CLV96_0429, A0A4R8MX08)
  L-glutamate 5-semialdehyde + phosphate + NADP(+) = L-glutamyl 5-phosphate + NADPH + H(+) [RHEA:19541]

Sub-pathway: L-proline from L-glutamate 5-semialdehyde
Step 1 of 1: pyrroline-5-carboxylate reductase (EC 1.5.1.2). Genes: proC (CLV96_0897, A0A4R8MUS1)
  L-proline + NADP(+) = (S)-1-pyrroline-5-carboxylate + NADPH + 2 H(+) [RHEA:14109]
  L-proline + NAD(+) = (S)-1-pyrroline-5-carboxylate + NADH + 2 H(+) [RHEA:14105]

Not placed at a step:
Other members. Genes: CLV96_1819 (A0A4R8MX54)
